Glycine biosynthesis in Rugamonas brunnea

Class: Amino-acid biosynthesis. Proteins placed by automatic annotation (unreviewed entries).

Sub-pathway: glycine from L-serine
Step 1 of 1: glycine hydroxymethyltransferase (EC 2.1.2.1). Genes: glyA (H3H37_03470, A0A7W2EP88)
  (6R)-5,10-methylene-5,6,7,8-tetrahydrofolate + glycine + H2O = (6S)-5,6,7,8-tetrahydrofolate + L-serine [RHEA:15481]
